D-ribose degradation in Metallosphaera yellowstonensis MK1

Class: Carbohydrate metabolism. Proteins placed by automatic annotation (unreviewed entries).

Sub-pathway: D-ribose 5-phosphate from beta-D-ribopyranose
Step 2 of 2: ribokinase (EC 2.7.1.15). Genes: rbsK (MetMK1DRAFT_00020280, H2C652)
  D-ribose + ATP = D-ribose 5-phosphate + ADP + H(+) [RHEA:13697]
